Geraniol degradation in Methylocystis sp. (strain SC2)
Subsystem of Path2Models BMID000000142642, a genome-scale metabolic model of Methylocystis sp. (strain SC2). It holds 8 reactions and 5 genes.
The model assigns no subsystems; reactions are grouped by the KEGG pathway of their KEGG reaction, so a group may be only a fragment of its pathway. Arrows are two-way because the pipeline did not curate directions.

- H2O + (2E)-5-methylhexa-2,4-dienoyl-CoA <=> 3-hydroxy-5-methylhex-4-enoyl-CoA in the intracellular. 3-hydroxy-5-methylhex-4-enoyl-CoA hydro-lyase (EC 4.2.1.-, 4.2.1.17), encoded by BN69_1001 or BN69_3356 or BN69_3665.
- H(+) + NADH(2-) + 5-methyl-3-oxo-4-hexenoyl-CoA <=> 3-hydroxy-5-methylhex-4-enoyl-CoA + NAD(+) in the intracellular. 3-hydroxy-5-methylhex-4-enoyl-CoA:NAD+ oxidoreductase (EC 1.1.1.35), encoded by BN69_3356.
- H2O + (R)-(+)-citronellal + NAD(+) <=> H(+) + H(+) + NADH(2-) + citronellate in the intracellular. R08087 (EC 1.2.1.-), encoded by BN69_2830.
- H2O + (S)-(-)-citronellal + NAD(+) <=> H(+) + H(+) + NADH(2-) + citronellate in the intracellular. R08096 (EC 1.2.1.-), encoded by BN69_2830.
- (R)-(+)-citronellol + NAD(+) <=> H(+) + NADH(2-) + (R)-(+)-citronellal in the intracellular. alcohol dehydrogenase [NAD(P)+] (EC 1.1.1.-), encoded by BN69_2830.
- H(+) + (R)-(+)-citronellal + NADPH <=> NADP(+) + (R)-(+)-citronellol in the intracellular. R08084 (EC 1.1.1.183), encoded by BN69_2830.
- H(+) + NADH(2-) + (S)-(-)-citronellal <=> NAD(+) + (S)-(-)-citronellol in the intracellular. alcohol dehydrogenase [NAD(P)+] (EC 1.1.1.-), encoded by BN69_2830.
- 4 H(+) + acetate + 7-methyl-3-oxooct-6-enoyl-CoA OK <=> 4 H(+) + 3-hydroxy-3-(4-methylpent-3-en-1-yl)glutaryl-CoA(5-) in the intracellular. 3-hydroxy-3-(4-methylpent-3-en-1-yl)glutaryl-CoA acetate-lyase (7-methyl-3-oxooct-6-enoyl-CoA-forming) (EC 4.1.3.26, 4.1.3.4), encoded by BN69_1003.

Genes: BN69_3356, BN69_1001, BN69_3665, BN69_2830, BN69_1003